Organism: Gossypium hirsutum
Source: MapMan bin assignment (PLAZA 5.0)

Genes assigned to this bin (2):
- Gohir.D07G056400
- Gohir.A07G051900

MapMan bin: Amino acid metabolism > biosynthesis > glutamate family > glutamate-derived amino acids > arginine > argininosuccinate synthetase
Identifier: 4.1.1.1.2.3
Parent bin: Amino acid metabolism > biosynthesis > glutamate family > glutamate-derived amino acids > arginine
